EMBL GEMs Myroides odoratus DSM 2801: Glycolysis / Gluconeogenesis
Organism: Myroides odoratus DSM 2801
17 reactions and 17 genes.
The model file names no subsystems; reactions are grouped by the subsystem or pathway that their identifiers have in BiGG, VMH, KEGG or MetaCyc, so a group may be only a fragment of its pathway.

1. Alcohol dehydrogenase (ethanol, NADP) (ALCD2y), EC 1.1.1.1, 1.1.1.184, 1.1.1.2
   Ethanol + NADP+ <=> Acetaldehyde + H+ + NADPH  (cytosol)
   Genes: I6I88_RS06795

2. Enolase (ENO), EC 4.2.1.11
   D-Glycerate 2-phosphate <=> H2O + Phosphoenolpyruvate  (cytosol)
   Genes: eno

3. Pyruvate kinase (PYK), EC 2.7.1.40
   ADP + H+ + Phosphoenolpyruvate => ATP + Pyruvate  (cytosol)
   Genes: fabF or pyk

4. Glycine-cleavage complex (GCCc), EC 1.8.1.4
   NAD+ + Dihydrolipolprotein => H+ + NADH + Lipoylprotein  (cytosol)
   Genes: lpdA

5. Hexokinase (D-glucose:ATP) (HEX1), EC 2.7.1.2
   ATP + D-Glucose => ADP + D-Glucose 6-phosphate + H+  (cytosol)

6. Glucose-6-phosphate isomerase (PGI), EC 5.3.1.9
   D-Glucose 6-phosphate <=> D-Fructose 6-phosphate  (cytosol)
   Genes: pgi

7. Phosphofructokinase (PFK), EC 2.7.1.11
   ATP + D-Fructose 6-phosphate => ADP + D-Fructose 1,6-bisphosphate + H+  (cytosol)
   Genes: pfkA

8. Fructose-bisphosphate aldolase (FBA), EC 4.1.2.13
   D-Fructose 1,6-bisphosphate <=> Dihydroxyacetone phosphate + Glyceraldehyde 3-phosphate  (cytosol)
   Genes: fbaA

9. Triose-phosphate isomerase (TPI), EC 5.3.1.1
   Dihydroxyacetone phosphate <=> Glyceraldehyde 3-phosphate  (cytosol)
   Genes: I6I88_RS17540 or tpiA

10. Glyceraldehyde-3-phosphate dehydrogenase (GAPD), EC 1.2.1.59
   Glyceraldehyde 3-phosphate + NAD+ + Phosphate <=> 3-Phospho-D-glyceroyl phosphate + H+ + NADH  (cytosol)
   Genes: I6I88_RS12455 or gap or gap

11. Glyceraldehyde-3-phosphate dehydrogenase (NAD(P)+) (phosphorylating) (GAPDi_nadp), EC 1.2.1.59
   3-Phospho-D-glyceroyl phosphate + H+ + NADPH => Glyceraldehyde 3-phosphate + NADP+ + Phosphate  (cytosol)
   Genes: gap

12. Phosphoglycerate kinase (PGK), EC 2.7.2.3
   3-Phospho-D-glycerate + ATP <=> 3-Phospho-D-glyceroyl phosphate + ADP  (cytosol)
   Genes: I6I88_RS17540

13. Fructose-bisphosphatase (FBP), EC 3.1.3.11
   D-Fructose 1,6-bisphosphate + H2O => D-Fructose 6-phosphate + Phosphate  (cytosol)
   Genes: fbp

14. Phosphoglycerate mutase (PGM), EC 5.4.2.12
   D-Glycerate 2-phosphate <=> 3-Phospho-D-glycerate  (cytosol)
   Genes: I6I88_RS12385 or gpmI

15. Glycogen phosphorylase (GLCP)
   Glycogen + Phosphate => D-Glucose 1-phosphate  (cytosol)

16. Glucose-1-phosphate adenylyltransferase (GLGC), EC 2.7.7.27
   ATP + D-Glucose 1-phosphate + H+ => ADPglucose + Diphosphate  (cytosol)

17. Glycogen synthase (ADPGlc) (GLCS1), EC 2.4.1.21
   ADPglucose => ADP + Glycogen + H+  (cytosol)
   Genes: WP_002989225.1 or bshA

Genes: I6I88_RS06795, eno, fbaA, fbp, I6I88_RS12455, gap, lpdA, WP_002989225.1, bshA, pfkA, pgi, I6I88_RS17540, I6I88_RS12385, gpmI, fabF, pyk, tpiA